MapMan bin: Polyamine metabolism > putrescine biosynthesis
Species: Physcomitrium patens
Database: MapMan bin assignment (PLAZA 5.0)
Identifier: 8.1
Parent bin: Polyamine metabolism
Child terms with annotated genes: Polyamine metabolism > putrescine biosynthesis > plastidial/nuclear pathway (6)

Polyamine metabolism > putrescine biosynthesis > plastidial/nuclear pathway (6):
LOC112283380, LOC112295592, LOC112293899, LOC112290209, LOC112282299, Pp3c14_21790
